EMBL GEMs Thioalkalivibrio thiocyanodenitrificans ARhD 1: Anaplerotic Reactions
Organism: Thioalkalivibrio thiocyanodenitrificans ARhD 1
7 reactions and 7 genes.
The model file names no subsystems; reactions are grouped by the subsystem or pathway that their identifiers have in BiGG, VMH, KEGG or MetaCyc, so a group may be only a fragment of its pathway.

reaction | equation | compartment | EC | gene rule | PMID
ICL: Isocitrate lyase | Isocitrate → Glyoxylate + Succinate | cytosol | 4.1.3.1 | WP_018232319.1 | -
MALS: Malate synthase | Acetyl-CoA + Glyoxylate + H2O → CoA + H+ + L-Malate | cytosol | 2.3.3.9 | WP_018232317.1 | -
ME2: Malic enzyme (NADP) | L-Malate + NADP+ → CO2 + NADPH + Pyruvate | cytosol | 1.1.1.40 | WP_018231699.1 | -
PPA: Inorganic diphosphatase | H2O + Diphosphate → H+ + 2 Phosphate | cytosol | 3.6.1.1 | WP_018231332.1 or WP_018233673.1 | -
PPA2: Inorganic triphosphatase | H2O + Inorganic triphosphate → H+ + Phosphate + Diphosphate | cytosol | 3.6.1.25 | WP_018231332.1 | -
PPC: Phosphoenolpyruvate carboxylase | CO2 + H2O + Phosphoenolpyruvate → H+ + Oxaloacetate + Phosphate | cytosol | 4.1.1.31 | WP_018233979.1 | -
PPCK: Phosphoenolpyruvate carboxykinase | ATP + Oxaloacetate → ADP + CO2 + Phosphoenolpyruvate | cytosol | 4.1.1.49 | WP_026186162.1 | -